Organism: Acinetobacter marinus. Proteins placed by automatic annotation (unreviewed entries).

Sub-pathway: 2-oxobutanoate from L-threonine
Step 1 of 1: threonine ammonia-lyase (EC 4.3.1.19). Genes: ilvA (SAMN05421749_103147, A0A1G6ITX1)
  L-threonine = 2-oxobutanoate + NH4(+) [RHEA:22108]

Sub-pathway: L-isoleucine from 2-oxobutanoate
Step 1 of 4: acetolactate synthase (EC 2.2.1.6). Genes: SAMN05421749_102177 (A0A1G6HFK6), SAMN05421749_102178 (A0A1G6HHN5)
  2 pyruvate + H(+) = (2S)-2-acetolactate + CO2 [RHEA:25249]
Step 2 of 4: ketol-acid reductoisomerase (NADP(+)) (EC 1.1.1.86); ketol-acid reductoisomerase [NAD(P)(+)] (EC 1.1.1.383). Genes: ilvC (SAMN05421749_102179, A0A1G6HFS7)
  (2R)-2,3-dihydroxy-3-methylbutanoate + NADP(+) = (2S)-2-acetolactate + NADPH + H(+) [RHEA:22068]
  (2R,3R)-2,3-dihydroxy-3-methylpentanoate + NADP(+) = (S)-2-ethyl-2-hydroxy-3-oxobutanoate + NADPH + H(+) [RHEA:13493]
Step 3 of 4: dihydroxy-acid dehydratase (EC 4.2.1.9). Genes: ilvD (SAMN05421749_102109, A0A1G6HFC1)
  (2R)-2,3-dihydroxy-3-methylbutanoate = 3-methyl-2-oxobutanoate + H2O [RHEA:24809]
  (2R,3R)-2,3-dihydroxy-3-methylpentanoate = (S)-3-methyl-2-oxopentanoate + H2O [RHEA:27694]
Step 4 of 4: branched-chain-amino-acid transaminase (EC 2.6.1.42). Genes: ilvE (SAMN05421749_102199, A0A1G6HGV9)
  L-leucine + 2-oxoglutarate = 4-methyl-2-oxopentanoate + L-glutamate [RHEA:18321]
  L-valine + 2-oxoglutarate = 3-methyl-2-oxobutanoate + L-glutamate [RHEA:24813]
  L-isoleucine + 2-oxoglutarate = (S)-3-methyl-2-oxopentanoate + L-glutamate [RHEA:24801]

Pathway: L-isoleucine biosynthesis (amino-acid biosynthesis) in Acinetobacter marinus.
